Organism: Mus musculus (translated from human by orthology)

Regulation collected from pathway and interaction resources:
Ar (Androgen receptor) regulates transcription of [this gene product] [HTRIdb; PMID 20610535]
Foxp3 (Forkhead box protein P3) regulates transcription of [this gene product] [HTRIdb; PMID 20554955]

Target: Cfap58
Identifier: B2RW38
Protein name: Cilia- and flagella-associated protein 58